Lipid metabolism > fatty acid biosynthesis > endoplasmic reticulum-localized fatty acid elongase (FAE) system > fatty acid elongation complex
Zea mays, MapMan bin assignment (PLAZA 5.0)

Identifier: 5.1.6.1
Parent bin: Lipid metabolism > fatty acid biosynthesis > endoplasmic reticulum-localized fatty acid elongase (FAE) system
Child terms with annotated genes: Lipid metabolism > fatty acid biosynthesis > endoplasmic reticulum-localized fatty acid elongase (FAE) system > fatty acid elongation complex > 3-ketoacyl-CoA reductase (KCR) (4); Lipid metabolism > fatty acid biosynthesis > endoplasmic reticulum-localized fatty acid elongase (FAE) system > fatty acid elongation complex > 3-hydroxyacyl-CoA dehydratase (HCD) (2); Lipid metabolism > fatty acid biosynthesis > endoplasmic reticulum-localized fatty acid elongase (FAE) system > fatty acid elongation complex > enoyl-CoA reductase (ECR) (1); Lipid metabolism > fatty acid biosynthesis > endoplasmic reticulum-localized fatty acid elongase (FAE) system > fatty acid elongation complex > condensing enzyme activities (26)

Lipid metabolism > fatty acid biosynthesis > endoplasmic reticulum-localized fatty acid elongase (FAE) system > fatty acid elongation complex > 3-ketoacyl-CoA reductase (KCR) (4):
LOC542359, LOC103638302, Zm00001eb017070, LOC103653730

Lipid metabolism > fatty acid biosynthesis > endoplasmic reticulum-localized fatty acid elongase (FAE) system > fatty acid elongation complex > 3-hydroxyacyl-CoA dehydratase (HCD) (2):
LOC100274548, LOC100383128

Lipid metabolism > fatty acid biosynthesis > endoplasmic reticulum-localized fatty acid elongase (FAE) system > fatty acid elongation complex > enoyl-CoA reductase (ECR) (1):
- Zm00001eb335900

Lipid metabolism > fatty acid biosynthesis > endoplasmic reticulum-localized fatty acid elongase (FAE) system > fatty acid elongation complex > condensing enzyme activities (26):
- LOC100283031 (uncharacterized LOC100283031)
- LOC100281789 (acyltransferase)
- LOC100501899 (3-ketoacyl-CoA synthase)
- Zm00001eb004760
- LOC542018 (fatty acid elongase 1)
- Zm00001eb379940
- LOC100286157 (uncharacterized LOC100286157)
- LOC100281878 (acyltransferase)
- LOC100191738 (3-ketoacyl-CoA synthase)
- LOC103633519 (3-ketoacyl-CoA synthase 1)
- LOC100283095 (uncharacterized LOC100283095)
- LOC100282655 (fatty acid elongase)
- LOC100382638 (uncharacterized LOC100382638)
- LOC100272813 (3-ketoacyl-CoA synthase)
- LOC100191621 (uncharacterized LOC100191621)
- LOC100191907 (uncharacterized LOC100191907)
- LOC100285225 (fatty acid elongase)
- LOC100501504 (uncharacterized LOC100501504)
- LOC100281769 (acyltransferase)
- LOC100285592 (uncharacterized LOC100285592)
- LOC100281858 (uncharacterized LOC100281858)
- LOC103626218 (probable 3-ketoacyl-CoA synthase 20)
- LOC103643861 (elongation of fatty acids protein 3-like)
- LOC100191595 (3-ketoacyl-CoA synthase)
- LOC103655094 (3-ketoacyl-CoA synthase 2)
- LOC103630762 (3-ketoacyl-CoA synthase 11)
